Oxidoreductases: acting on the CH-CH group of donors (EC 1.3) in the metabolic network rhea_ALIF1 of Aliivibrio fischeri (strain ATCC 700601 / ES114) (Vibrio fischeri)

- UDP-N-acetylmuramate dehydrogenase: UDP-N-acetyl-alpha-D-muramate + NADP(+) <=> NADPH + H(+) + UDP-N-acetyl-3-O-(1-carboxyvinyl)-alpha-D-glucosamine [generic compartment 1]. Genes: murB. EC 1.3.1.98
- enoyl-[acyl-carrier-protein] reductase (NADH): a (2E)-enoyl-[ACP] + NADH <=> a 2,3-saturated acyl-[ACP] + NAD(+) [generic compartment 1]. Genes: fabV. EC 1.3.1.9
- dihydroorotate dehydrogenase (quinone): (S)-dihydroorotate + a quinone <=> orotate + a quinol [generic compartment 1]. Genes: pyrD. EC 1.3.5.2
